One subsystem of Alloclostridium_intestinigallinarum_corn_gapFilled_adapted (ParkinsonLab/Chicken_microbiome), a genome-scale metabolic model of Candidatus Alloclostridium intestinigallinarum: 15 reactions and 3 genes.

1. L-Leucine:2-oxoglutarate aminotransferase, EC 2.6.1.42
   2-Oxoglutarate + L-Leucine <-> L-Glutamate + 4MOP  (cytosol)
   Genes: k141_1289_1111_89
   KEGG R01090; MetaNetX MNXR96229

2. L-Valine:2-oxoglutarate aminotransferase, EC 2.6.1.42
   2-Oxoglutarate + L-Valine <-> L-Glutamate + 3-Methyl-2-oxobutanoate  (cytosol)
   Genes: k141_1289_1111_89
   KEGG R01214; MetaNetX MNXR96230

3. L-Isoleucine:2-oxoglutarate aminotransferase, EC 2.6.1.42
   2-Oxoglutarate + L-Isoleucine <-> L-Glutamate + 3MOP  (cytosol)
   Genes: k141_1289_1111_89
   KEGG R02199; MetaNetX MNXR96228

4. 2,3-Dihydroxy-3-methylbutanoate hydro-lyase, EC 4.2.1.9
   2,3-Dihydroxy-isovalerate -> H2O + 3-Methyl-2-oxobutanoate  (cytosol)
   KEGG R01209; MetaNetX MNXR106867

5. (R)-2,3-Dihydroxy-3-methylbutanoate hydro-lyase, EC 4.2.1.9
   (2R)-2,3-dihydroxy-3-methylbutanoate -> H2O + 3-Methyl-2-oxobutanoate  (cytosol)

6. pyruvate:pyruvate acetaldehydetransferase (decarboxylating), EC 2.2.1.6, 4.1.3.18
   2 Pyruvate + H+ -> CO2 + ALCTT  (cytosol)
   Genes: k141_1447_3137_1536
   KEGG R00006; MetaNetX MNXR106335

7. 2-Acetolactate pyruvate-lyase (carboxylating), EC 2.2.1.6, 4.1.3.18
   ALCTT + TPP <-> Pyruvate + 2-Hydroxyethyl-ThPP  (cytosol)
   Genes: k141_1447_3137_1536
   KEGG R03050; MetaNetX MNXR107912

8. pyruvate:thiamin diphosphate acetaldehydetransferase (decarboxylating), EC 2.2.1.6, 4.1.3.18
   Pyruvate + H+ + TPP -> CO2 + 2-Hydroxyethyl-ThPP  (cytosol)
   Genes: k141_1447_3137_1536
   KEGG R00014; MetaNetX MNXR102428

9. (S)-2-Aceto-2-hydroxybutanoate pyruvate-lyase (carboxylating), EC 2.2.1.6, 4.1.3.18
   2-Hydroxyethyl-ThPP + 2-Oxobutyrate <-> TPP + 2-Aceto-2-hydroxybutanoate  (cytosol)
   Genes: k141_1447_3137_1536

10. (S)-2-Acetolactate pyruvate-lyase (carboxylating), EC 2.2.1.6, 4.1.3.18
   TPP + (2S)-2-hydroxy-2-methyl-3-oxobutanoate <-> Pyruvate + 2-Hydroxyethyl-ThPP  (cytosol)
   Genes: k141_1447_3137_1536

11. pyruvate:2-oxobutanoate acetaldehydetransferase (decarboxylating), EC 2.2.1.6, 4.1.3.18
   Pyruvate + H+ + 2-Oxobutyrate -> CO2 + 2-Aceto-2-hydroxybutanoate  (cytosol)
   Genes: k141_1447_3137_1536

12. ketol-acid reductoisomerase (2-Acetolactate), EC 1.1.1.86, 1.1.1.89
   H+ + NADPH + 2-Aceto-2-hydroxybutanoate <-> NADP + 2,3-Dihydroxy-3-methylvalerate  (cytosol)
   Genes: k141_1447_1122_130

13. (R)-2,3-Dihydroxy-3-methylpentanoate hydro-lyase, EC 4.2.1.9
   2,3-Dihydroxy-3-methylvalerate -> H2O + 3MOP  (cytosol)

14. dihydroxy-acid dehydratase (2,3-dihydroxy-3-methylpentanoate), EC 4.2.1.9
   2,3-Dihydroxy-3-methylvalerate -> H2O + (R)-2-Oxo-3-methylpentanoate  (cytosol)

15. pyruvate:pyruvate acetaldehydetransferase (decarboxylating), EC 2.2.1.6, 4.1.3.18
   2 Pyruvate + H+ -> CO2 + (2S)-2-hydroxy-2-methyl-3-oxobutanoate  (cytosol)
   Genes: k141_1447_3137_1536

Subsystem: L-isoleucine biosynthesis IV